RNA processing > pre-mRNA splicing > U2-type-intron-specific major spliceosome > U1 small nuclear ribonucleoprotein particle (snRNP) > accessory protein activities > pre-mRNA-processing protein (PRP39)
Medicago truncatula, MapMan bin assignment (PLAZA 5.0)

Identifier: 16.2.1.1.5.3
Parent bin: RNA processing > pre-mRNA splicing > U2-type-intron-specific major spliceosome > U1 small nuclear ribonucleoprotein particle (snRNP) > accessory protein activities

Genes assigned to this bin (2):
- Medtr8g088050
- Medtr7g098430
